Organism: Aspergillus luchuensis. Proteins placed by automatic annotation (unreviewed entries).

Other members. Genes: AKAW2_10193A (A0A146FC41), AKAW2_81386S (A0A146FHJ9), AKAW2_60293S (A0A146G1W2), AKAW2_20284A (A0A146G2L0), AKAW2_10062A (A0A7R7VYD7), AKAW2_21040S (A0A7R7W4B8)

Pathway: xylan degradation (glycan degradation) in Aspergillus luchuensis.
